Organism: Enterococcus devriesei. Proteins placed by automatic annotation (unreviewed entries).

Member: UDP-N-acetylglucosamine diphosphorylase (EC 2.7.7.23); glucosamine-1-phosphate N-acetyltransferase (EC 2.3.1.157). Genes: glmU (RV00_GL001903, A0A1L8SXF6)
  N-acetyl-alpha-D-glucosamine 1-phosphate + UTP + H(+) = UDP-N-acetyl-alpha-D-glucosamine + diphosphate [RHEA:13509]
  alpha-D-glucosamine 1-phosphate + acetyl-CoA = N-acetyl-alpha-D-glucosamine 1-phosphate + CoA + H(+) [RHEA:13725]

Pathway: LPS lipid A biosynthesis (bacterial outer membrane biogenesis) in Enterococcus devriesei.
